Glutathione metabolism in Flavobacterium limicola

Class: Sulfur metabolism. Proteins placed by automatic annotation (unreviewed entries).

Member: gamma-glutamyltransferase (EC 2.3.2.2); glutathione gamma-glutamate hydrolase (EC 3.4.19.13). Genes: BC952_1895 (A0A495S2J2)
  an N-terminal (5-L-glutamyl)-[peptide] + an alpha-amino acid = 5-L-glutamyl amino acid + an N-terminal L-alpha-aminoacyl-[peptide] [RHEA:23904]
  glutathione + H2O = L-cysteinylglycine + L-glutamate [RHEA:28807]
  an S-substituted glutathione + H2O = an S-substituted L-cysteinylglycine + L-glutamate [RHEA:59468]
Member: gamma-glutamyltransferase (EC 2.3.2.2); glutathione gamma-glutamate hydrolase (EC 3.4.19.13). Genes: BC952_1894 (A0A495S2J4)
  an N-terminal (5-L-glutamyl)-[peptide] + an alpha-amino acid = 5-L-glutamyl amino acid + an N-terminal L-alpha-aminoacyl-[peptide] [RHEA:23904]
  an S-substituted glutathione + H2O = an S-substituted L-cysteinylglycine + L-glutamate [RHEA:59468]
  glutathione + H2O = L-cysteinylglycine + L-glutamate [RHEA:28807]
